L-threonine biosynthesis in Vagococcus fluvialis bH819

Class: Amino-acid biosynthesis. Proteins placed by automatic annotation (unreviewed entries).

Sub-pathway: L-threonine from L-aspartate
Step 1 of 5: aspartate kinase (EC 2.7.2.4). Genes: FM121_04320 (A0A1X6WM17)
  L-aspartate + ATP = 4-phospho-L-aspartate + ADP [RHEA:23776]
Step 2 of 5: aspartate-semialdehyde dehydrogenase (EC 1.2.1.11). Genes: asd (FM121_05330, A0A1X6WMJ7)
  L-aspartate 4-semialdehyde + phosphate + NADP(+) = 4-phospho-L-aspartate + NADPH + H(+) [RHEA:24284]
Step 3 of 5: homoserine dehydrogenase (EC 1.1.1.3). Genes: FM121_11915 (A0A1X6WT44)
  L-homoserine + NADP(+) = L-aspartate 4-semialdehyde + NADPH + H(+) [RHEA:15761]
Step 4 of 5: homoserine kinase (EC 2.7.1.39). Genes: thrB (FM121_11920, A0A1X6WR93)
  L-homoserine + ATP = O-phospho-L-homoserine + ADP + H(+) [RHEA:13985]
Step 5 of 5: threonine synthase (EC 4.2.3.1). Genes: FM121_04370 (A0A1X6WM28)
  O-phospho-L-homoserine + H2O = L-threonine + phosphate [RHEA:10840]
